Clusters of the STRING functional association network
Organism: Nicotiana tabacum

Mixed, incl. Protein of unknown function (DUF1195), and Heavy metal-associated isoprenylated plant protein 1/3/5/6: LOC107759960, LOC107765300, LOC107775784, LOC107779356, LOC107792100, LOC107809156, LOC107811010, LOC107829379, LOC107831885, LOC107831884
Mixed, incl. Protein of unknown function (DUF1195), and Heavy metal-associated isoprenylated plant protein 1/3/5/6: LOC107775784, LOC107779356, LOC107809156, LOC107811010, LOC107831885
Mostly uncharacterized, incl. Protein PAIR1, and Synaptonemal complex: LOC107765785, LOC107783814, LOC107791041, LOC107804754, LOC107811150, LOC107811522, LOC107812779, LOC107813503, LOC107814496, LOC107817269, LOC107828047, LOC107831449
Mixed, incl. At1g76070-like, and Protein PLASTID REDOX INSENSITIVE 2: LOC107765785, LOC107811150, LOC107812779, LOC107813503, LOC107817269, LOC107828047
Mixed, incl. Hydrophobic seed protein domain, and Protein of unknown function wound-induced: LOC107761387, LOC107765288, LOC107777574, LOC107781355, LOC107786959, LOC107790307, LOC107792217, LOC107805412, LOC107810736, LOC107813065, LOC107823561, LOC107824340, LOC107824616, LOC107827960, LOC107828311, LOC107828728, LOC107830566, LOC107830674
Mixed, incl. Protein of unknown function wound-induced, and Hydrophobic seed protein domain: LOC107765288, LOC107786959, LOC107790307, LOC107813065, LOC107824340, LOC107824616, LOC107827960, LOC107828311, LOC107828728, LOC107830566, LOC107830674
Xylanase inhibitor I-like, and Plant protein of unknown function: LOC107790307, LOC107824616, LOC107827960, LOC107828311, LOC107828728, LOC107830674
Mixed, incl. Protein of unknown function wound-induced, and Alpha/beta hydrolase fold: LOC107765288, LOC107786959, LOC107813065, LOC107824340, LOC107830566
Mixed, incl. Plant protein of unknown function, and Protein of unknown function DUF1666: LOC107758949, LOC107760214, LOC107761456, LOC107761596, LOC107761966, LOC107763418, LOC107764310, LOC107764536, LOC107768651, LOC107768945, LOC107769451, LOC107770554, LOC107771478, LOC107771986, LOC107772227, LOC107773544, LOC107773491, LOC107775136, LOC107777779, LOC107778323, LOC107778520, LOC107778877, LOC107784078, LOC107785597, LOC107791240, LOC107792985, LOC107793023, LOC107794235, LOC107794463, LOC107794611, LOC107795336, LOC107798315, LOC107802082, LOC107803815, LOC107804885, LOC107806174, LOC107810032, LOC107814257, LOC107818450, LOC107818509, LOC107819063, LOC107820435, LOC107821287, LOC107821165, LOC107821512, LOC107822734, LOC107822695, LOC107823590, LOC107825745, LOC107826475, LOC107827812, LOC107831048, LOC107831414, LOC107800468
Mixed, incl. Plant protein of unknown function, and Protein of unknown function DUF1666: LOC107758949, LOC107761456, LOC107761596, LOC107761966, LOC107763418, LOC107764310, LOC107764536, LOC107768651, LOC107768945, LOC107769451, LOC107770554, LOC107771478, LOC107772227, LOC107773491, LOC107775136, LOC107778323, LOC107778520, LOC107778877, LOC107784078, LOC107785597, LOC107791240, LOC107792985, LOC107793023, LOC107794235, LOC107794463, LOC107794611, LOC107798315, LOC107802082, LOC107803815, LOC107804885, LOC107806174, LOC107810032, LOC107818450, LOC107818509, LOC107819063, LOC107820435, LOC107821287, LOC107821165, LOC107821512, LOC107822734, LOC107822695, LOC107823590, LOC107825745, LOC107826475, LOC107827812, LOC107831048, LOC107831414, LOC107800468
Mixed, incl. Plant protein of unknown function, and Domain of unknown function DUF4408: LOC107758949, LOC107761456, LOC107761596, LOC107761966, LOC107764310, LOC107764536, LOC107768651, LOC107768945, LOC107769451, LOC107771478, LOC107772227, LOC107773491, LOC107778323, LOC107784078, LOC107785597, LOC107792985, LOC107793023, LOC107794235, LOC107794463, LOC107798315, LOC107802082, LOC107803815, LOC107810032, LOC107818450, LOC107819063, LOC107821287, LOC107821512, LOC107822734, LOC107823590, LOC107825745, LOC107826475, LOC107827812, LOC107831048
Mixed, incl. Plant protein of unknown function, and Domain of unknown function DUF4408: LOC107758949, LOC107761456, LOC107761596, LOC107761966, LOC107764310, LOC107764536, LOC107768651, LOC107768945, LOC107771478, LOC107772227, LOC107778323, LOC107784078, LOC107785597, LOC107792985, LOC107793023, LOC107794235, LOC107794463, LOC107798315, LOC107803815, LOC107810032, LOC107818450, LOC107819063, LOC107821512, LOC107822734, LOC107825745, LOC107826475, LOC107827812, LOC107831048
Mixed, incl. Plant protein of unknown function, and PWWP domain containing protein PWWP2-like: LOC107758949, LOC107761456, LOC107761966, LOC107764310, LOC107764536, LOC107768651, LOC107771478, LOC107772227, LOC107784078, LOC107785597, LOC107792985, LOC107793023, LOC107794463, LOC107798315, LOC107803815, LOC107810032, LOC107818450, LOC107822734, LOC107825745, LOC107826475, LOC107831048
Mostly uncharacterized, incl. PWWP domain containing protein PWWP2-like, and Heavy metal-associated isoprenylated plant protein 16/46: LOC107758949, LOC107761456, LOC107761966, LOC107764310, LOC107771478, LOC107772227, LOC107784078, LOC107785597, LOC107792985, LOC107793023, LOC107794463, LOC107798315, LOC107810032, LOC107822734, LOC107831048
Mixed, incl. Heavy metal-associated isoprenylated plant protein 16/46, and Domain of unknown function DUF4408: LOC107758949, LOC107771478, LOC107784078, LOC107785597, LOC107798315, LOC107831048
Positive regulation of telomerase activity, and siRNA-mediated silencing protein NRDE-2: LOC107785207, LOC107786802, LOC107801795, LOC107820795, LOC107824745, LOC107830438, LOC107831296
Mixed, incl. Pectinesterase inhibitor, plant, and Plant protein of unknown function: LOC107761966, LOC107764310, LOC107792985, LOC107810032, LOC107822734
Mixed, incl. Protein of unknown function (DUF1666), and C1 domain: LOC107764536, LOC107768651, LOC107803815, LOC107818450, LOC107825745, LOC107826475
Mixed, incl. Domain of unknown function DUF4408, and Protein of unknown function DUF1666: LOC107761596, LOC107768945, LOC107794235, LOC107821512, LOC107827812
Mixed, incl. ENT domain, and Late embryogenesis abundant protein At5g17165-like: LOC107763418, LOC107770554, LOC107775136, LOC107778520, LOC107778877, LOC107791240, LOC107794611, LOC107804885, LOC107806174, LOC107818509, LOC107820435, LOC107821165, LOC107822695, LOC107831414, LOC107800468
Mixed, incl. Late embryogenesis abundant protein At5g17165-like, and CRIB domain-containing protein RIC2/4: LOC107763418, LOC107778520, LOC107778877, LOC107791240, LOC107804885, LOC107806174, LOC107818509, LOC107820435, LOC107821165, LOC107800468
Mixed, incl. Late embryogenesis abundant protein At5g17165-like, and ENT domain: LOC107763418, LOC107778520, LOC107778877, LOC107821165, LOC107800468
Mixed, incl. CRIB domain-containing protein RIC2/4, and Plant protein of unknown function: LOC107791240, LOC107804885, LOC107806174, LOC107818509, LOC107820435
Mixed, incl. This presumed domain is named after Emsy N Terminus (ENT). Emsy is a protein that is amplified in breast cancer and interacts with BRCA2. The N terminus of this protein is found to be similar to other vertebrate and plant proteins of unknown ..., and Protein of unknown function (DUF1666): LOC107770554, LOC107775136, LOC107794611, LOC107822695, LOC107831414
WPP domain-interacting tail-anchored protein, and SMN complex: LOC107760214, LOC107771986, LOC107773544, LOC107777779, LOC107795336, LOC107814257
Mixed, incl. Heavy metal-associated isoprenylated plant protein 16/46, and Protein of unknown function DUF247, plant: LOC107762540, LOC107762823, LOC107768829, LOC107773435, LOC107774106, LOC107775505, LOC107778024, LOC107779893, LOC107785546, LOC107786569, LOC107787893, LOC107795541, LOC107798382, LOC107805935, LOC107807797, LOC107809345, LOC107819119, LOC107823524, LOC107831707
Mixed, incl. Heavy metal-associated isoprenylated plant protein 16/46, and Protein of unknown function DUF247, plant: LOC107762823, LOC107778024, LOC107779893, LOC107785546, LOC107795541, LOC107798382, LOC107805935, LOC107807797, LOC107809345, LOC107819119
Heavy metal-associated isoprenylated plant protein 16/46, and Protein of unknown function DUF247, plant: LOC107778024, LOC107798382, LOC107805935, LOC107807797, LOC107809345
Mixed, incl. Heavy metal-associated isoprenylated plant protein 16/46, and Transcriptional repressor, ovate: LOC107762823, LOC107779893, LOC107785546, LOC107795541, LOC107819119
Mixed, incl. Membrane-associated kinase regulator 2/5, and Pectinesterase inhibitor, plant: LOC107762540, LOC107773435, LOC107774106, LOC107775505, LOC107823524, LOC107831707
Mixed, incl. Tubulin-specific chaperone E, and Plant protein of unknown function: LOC107771451, LOC107788791, LOC107810724, LOC107819339, LOC107822935, LOC107823231, LOC107823839, LOC107831699
Mixed, incl. Protein PHOX1-4, and XS domain: LOC107759086, LOC107766058, LOC107784773, LOC107801769, LOC107804084, LOC107819326
Mixed, incl. Dehydrin, and Heavy metal-associated isoprenylated plant protein 16/46: LOC107766460, LOC107767113, LOC107796209, LOC107808927, LOC107819915
Mixed, incl. WEB family, and Synaptonemal complex: LOC107771334, LOC107774943, LOC107775374, LOC107786075, LOC107787236, LOC107789378, LOC107792739, LOC107797618, LOC107799747, LOC107802486, LOC107802979, LOC107804807, LOC107808138, LOC107810470, LOC107816478, LOC107816991, LOC107821017
WEB family, and Synaptonemal complex: LOC107774943, LOC107775374, LOC107792739, LOC107797618, LOC107799747, LOC107802979, LOC107808138, LOC107810470, LOC107816478, LOC107816991, LOC107821017
Mixed, incl. Synaptonemal complex, and CRIB domain-containing protein RIC2/4: LOC107775374, LOC107802979, LOC107808138, LOC107810470, LOC107816478
Mostly uncharacterized, incl. Glutathione binding, and Motif C-terminal to PAS motifs (likely to contribute to PAS structural domain): LOC107766685, LOC107777082, LOC107778758, LOC107780496, LOC107786388, LOC107787415, LOC107820666, LOC107824174, LOC107824292, LOC107825497, LOC107829194
Mixed, incl. Motif C-terminal to PAS motifs (likely to contribute to PAS structural domain), and Heavy metal binding protein HIPP-like: LOC107766685, LOC107777082, LOC107778758, LOC107787415, LOC107820666, LOC107829194
Glutathione binding, and Citric acid cycle (TCA cycle): LOC107780496, LOC107786388, LOC107824174, LOC107824292, LOC107825497
Mixed, incl. SMN complex, and Heavy metal-associated isoprenylated plant protein 16/46: LOC107762730, LOC107782243, LOC107793817, LOC107797726, LOC107798384
